Organism: Chenopodium quinoa
Source: MapMan bin assignment (MapMan store resource 546)

Methyltransferase (3):
aur62005711-ra, aur62017429-ra, aur62037824-ra

Methyltransferase (3):
aur62018851-ra aur62024515-ra aur62026106-ra

Reader (3):
aur62000424-ra, aur62006770-ra, aur62016247-ra

MapMan bin: Chromatin organisation > post-translational histone modification > histone methylation > lysine methylation > histone H3K9 methylation
Identifier: 12.3.1.1.8
Parent bin: Chromatin organisation > post-translational histone modification > histone methylation > lysine methylation
Child terms with annotated genes: Chromatin organisation > post-translational histone modification > histone methylation > lysine methylation > histone H3K9 methylation > histone H3K9 methyltransferase (KYP) (3); Chromatin organisation > post-translational histone modification > histone methylation > lysine methylation > histone H3K9 methylation > histone H3K9 methyltransferase (SUVH5/6) (3); Chromatin organisation > post-translational histone modification > histone methylation > lysine methylation > histone H3K9 methylation > histone H3K9 methylation reader (AGDP1) (3)
